Organism: Malus domestica
Source: MapMan bin assignment (PLAZA 5.0)

Genes assigned to this bin (2):
- MD09G1178100
- MD17G1148600

MapMan bin: Protein translocation > nucleus > nucleocytoplasmic transport > nuclear pore complex (NPC) > outer ring > scaffold nucleoporin (NUP107)
Identifier: 23.5.1.1.1.2
Parent bin: Protein translocation > nucleus > nucleocytoplasmic transport > nuclear pore complex (NPC) > outer ring
